EMBL GEMs Desulfovibrio zosterae DSM 11974: Folate biosynthesis
Organism: Desulfovibrio zosterae DSM 11974
3 reactions and 2 genes.
The model file names no subsystems; reactions are grouped by the subsystem or pathway that their identifiers have in BiGG, VMH, KEGG or MetaCyc, so a group may be only a fragment of its pathway.

1. Dihydroneopterin aldolase
   Dihydroneopterin => Glycolaldehyde + 2 Amino 4 hydroxy 6 hydroxymethyl 7 8 dihydropteridine  (cytosol)

2. Dihydropteroate synthase
   4-Aminobenzoate + 2 Amino 4 hydroxy 6 hydroxymethyl 7 8 dihydropteridine => Dihydropteroate + H2O  (cytosol)
   Genes: WP_027722614.1

3. PABB, EC 2.6.1.85
   Chorismate + Ammonium => 4-amino-4-deoxychorismate + H2O  (cytosol)
   Genes: WP_027721526.1

Genes: WP_027722614.1, WP_027721526.1